Organism: Lotus japonicus
Source: MapMan bin assignment (MapMan store resource 543)

Genes assigned to this bin (1):
- lotjagi4g1v0055000

MapMan bin: DNA damage response > DNA repair polymerase activities > DNA polymerase eta (POLH)
Identifier: 14.2.1
Parent bin: DNA damage response > DNA repair polymerase activities
